Glycerophospholipid metabolism in Muribaculaceae bacterium sp4 (metagenomic species pangenome msp_1546)
Subsystem of Gut microbiome atlas model msp_1546, a genome-scale metabolic model of Muribaculaceae bacterium sp4 (metagenomic species pangenome msp_1546). It holds 11 reactions.
The model file names no subsystems; reactions are grouped by the subsystem or pathway that their identifiers have in BiGG, VMH, KEGG or MetaCyc, so a group may be only a fragment of its pathway.

1. sn-Glycerol-3-phosphate:NAD+ 2-oxidoreductase, EC 1.1.1.8, 1.1.1.94, 1.1.1.261
   NADH + H+ + Glycerone-phosphate -> NAD + Glycerol-3-phosphate  (cytosol)

2. CDPdiacylglycerol:sn-glycerol-3-phosphate 3-phosphatidyltransferase, EC 2.7.8.5
   Glycerol-3-phosphate + CDP-diacylglycerol -> CMP + Phosphatidylglycerophosphate  (cytosol)

3. Phosphatidylglycerophosphate phosphohydrolase, EC 3.1.3.27
   H2O + Phosphatidylglycerophosphate -> Phosphate + H+ + Phosphatidylglycerol  (cytosol)

4. Phosphatidylglycerol cholinephosphohydrolase, EC 3.1.4.3
   H2O + Phosphatidylglycerol -> Glycerol-3-phosphate + 1,2-Diacyl-sn-glycerol  (cytosol)

5. cardiolipin synthase, EC 2.7.8.-
   2 Phosphatidylglycerol <-> Glycerol + Cardiolipin  (cytosol)

6. sn-Glycero-3-phosphocholine glycerophosphohydrolase, EC 3.1.4.2, 3.1.4.46
   H2O + Glycerophosphocholine -> Glycerol-3-phosphate + Choline  (cytosol)

7. sn-Glycero-3-phosphoethanolamine glycerophosphohydrolase, EC 3.1.4.2, 3.1.4.46
   H2O + Glycerophosphoethanolamine -> Glycerol-3-phosphate + Aminoethanol  (cytosol)

8. Phosphatidylcholine cholinephosphohydrolase, EC 3.1.4.3
   H2O + Lecithin -> Phosphocholine + 1,2-Diacyl-sn-glycerol  (cytosol)

9. CTP:phosphatidate cytidyltransferase, EC 2.7.7.41
   CTP + 1,2-diacyl-sn-glycerol 3-phosphate <-> PPi + CDP-diacylglycerol  (cytosol)

10. Phsophatidyl-L-serine carboxy-lyase, EC 4.1.1.65
   H+ + ps_BS -> CO2 + Phosphatidylethanolamine  (cytosol)

11. Phosphatidylethanolamine cholinephosphohydrolase, EC 3.1.4.3
   H2O + H+ + Phosphatidylethanolamine -> Phosphoethanolamine + 1,2-Diacyl-sn-glycerol  (cytosol)